L-leucine biosynthesis in Halogeometricum rufum

Class: Amino-acid biosynthesis. Proteins placed by automatic annotation (unreviewed entries).

Sub-pathway: L-leucine from 3-methyl-2-oxobutanoate
Step 2 of 4: 3-isopropylmalate dehydratase (EC 4.2.1.33). Genes: SAMN04487947_1920 (A0A1I6H0Q0), SAMN04487947_1919 (A0A1I6H0S0)
  (2R,3S)-3-isopropylmalate = (2S)-2-isopropylmalate [RHEA:32287]
Step 4 of 4: branched-chain-amino-acid transaminase (EC 2.6.1.42). Genes: ilvE (SAMN04487947_0522, A0A1I6G3U1)
  L-isoleucine + 2-oxoglutarate = (S)-3-methyl-2-oxopentanoate + L-glutamate [RHEA:24801]
  L-valine + 2-oxoglutarate = 3-methyl-2-oxobutanoate + L-glutamate [RHEA:24813]
  L-leucine + 2-oxoglutarate = 4-methyl-2-oxopentanoate + L-glutamate [RHEA:18321]
